Glycerol degradation via glycerol kinase pathway in Cohaesibacter celericrescens

Class: Polyol metabolism. Proteins placed by automatic annotation (unreviewed entries).

Sub-pathway: sn-glycerol 3-phosphate from glycerol
Step 1 of 1: glycerol kinase (EC 2.7.1.30). Genes: glpK (C0081_11490, A0A2N5XQG8)
  glycerol + ATP = sn-glycerol 3-phosphate + ADP + H(+) [RHEA:21644]
